One subsystem of KBase model GCF_000196855.1, a genome-scale metabolic model of Leuconostoc gasicomitatum LMG 18811: 3 reactions and 1 gene.
The model file names no subsystems; reactions are grouped by the subsystem or pathway that their identifiers have in BiGG, VMH, KEGG or MetaCyc, so a group may be only a fragment of its pathway.

- L-Aspartate + H+ => CO2 + beta-Alanine in the cytosol. L-aspartate 1-carboxy-lyase (beta-alanine-forming) (EC 4.1.1.11, 4.1.1.15), no gene assigned.
- NADH + 2 H+ + beta-Alanine <=> H2O + NAD + 3-Aminopropanal in the cytosol. 3-aminopropanal:NAD+ oxidoreductase (EC 1.2.1.-, 1.2.1.19, 1.2.1.3), encoded by LEGAS_RS04760.
- ATP + beta-Alanine + Pantoate => PPi + AMP + 2 H+ + PAN in the cytosol. (R)-Pantoate:beta-alanine ligase (AMP-forming) (EC 6.3.2.1), no gene assigned.

Subsystem: beta-Alanine metabolism